Pathway: Monobactam biosynthesis - Enterococcus sp. SB12
KEGG pathway enq00261
Organism: Enterococcus sp. SB12 (Prokaryotes > Bacteria > Bacilli > Enterococcus)
The steps and any description are KEGG's general ones. This genome's genes are matched to them by orthology.
Only part of this genome's gene assignments is listed here.
Class: Metabolism > Biosynthesis of other secondary metabolites

[Reactions]
- Pyruvate + L-Aspartate 4-semialdehyde => (2S,4S)-4-Hydroxy-2,3,4,5-tetrahydrodipicolinate. L-Aspartate 4-semialdehyde + Pyruvate <=> (2S,4S)-4-Hydroxy-2,3,4,5-tetrahydrodipicolinate + H2O (R10147, EC 4.3.3.7). Catalysed by 4-hydroxy-tetrahydrodipicolinate synthase: dapA (RBL01_002105).
- (2S,4S)-4-Hydroxy-2,3,4,5-tetrahydrodipicolinate => 2,3,4,5-Tetrahydrodipicolinate. 2,3,4,5-Tetrahydrodipicolinate + NAD+ + H2O <=> (2S,4S)-4-Hydroxy-2,3,4,5-tetrahydrodipicolinate + NADH + H+ (R04198, EC 1.17.1.8). Catalysed by 4-hydroxy-tetrahydrodipicolinate reductase: dapB (RBL01_002110).
- (2S,4S)-4-Hydroxy-2,3,4,5-tetrahydrodipicolinate => 2,3,4,5-Tetrahydrodipicolinate. 2,3,4,5-Tetrahydrodipicolinate + NADP+ + H2O <=> (2S,4S)-4-Hydroxy-2,3,4,5-tetrahydrodipicolinate + NADPH + H+ (R04199, EC 1.17.1.8). Catalysed by 4-hydroxy-tetrahydrodipicolinate reductase: dapB.

[Other genes on the map]
- RBL01_002120: aspartate-semialdehyde dehydrogenase [K00133; EC 1.2.1.11]
